Protein biosynthesis > ribosome biogenesis > large ribosomal subunit (LSU) > LSU processome > pre-60S ribosomal subunit nuclear assembly > PES-BOP1-WDR12 (PeBoW) complex > component PES
Salvia bowleyana, MapMan bin assignment (PLAZA 5.0)

Identifier: 17.1.2.2.1.10.1
Parent bin: Protein biosynthesis > ribosome biogenesis > large ribosomal subunit (LSU) > LSU processome > pre-60S ribosomal subunit nuclear assembly > PES-BOP1-WDR12 (PeBoW) complex

Genes assigned to this bin (1):
- SalBow6G0855
